Organism: Brassica napus
Source: MapMan bin assignment (PLAZA 5.0)

Genes assigned to this bin (6):
C03p35080, C03p35050, C09p36330, C09p36350, A03p29020, A09p28650

MapMan bin: Phytohormone action > salicylic acid > conjugation and degradation > salicylic acid 3-hydroxylase (DLO)
Identifier: 11.8.3.4
Parent bin: Phytohormone action > salicylic acid > conjugation and degradation
